RNA processing > pre-mRNA splicing > U2-type-intron-specific major spliceosome > U2 small nuclear ribonucleoprotein particle (snRNP) > splicing factor 3B complex > component SF3B2
Cardamine hirsuta, MapMan bin assignment (PLAZA 5.0)

Identifier: 16.2.1.2.4.2
Parent bin: RNA processing > pre-mRNA splicing > U2-type-intron-specific major spliceosome > U2 small nuclear ribonucleoprotein particle (snRNP) > splicing factor 3B complex

Genes assigned to this bin (1):
- CARHR228380
